# Multi-process regulation > phosphatidylinositol and inositol phosphate system > biosynthesis > phosphatidylinositol kinase activities > phosphatidylinositol 4-kinase activities > phosphatidylinositol 4-kinase (PI4K-gamma)

Organism: Zoysia japonica ssp. nagirizaki
Source: MapMan bin assignment (PLAZA 5.0)

Genes assigned to this bin (6):
- Zjn_sc00004.1.g12930.1.sm.mkhc
- Zjn_sc00018.1.g02730.1.am.mk
- Zjn_sc00050.1.g02720.1.sm.mkhc
- Zjn_sc00093.1.g01330.1.am.mk
- Zjn_sc00107.1.g00910.1.am.mkhc
- Zjn_sc00206.1.g00010.1.sm.mk

Identifier: 27.5.1.4.2.3
Parent bin: Multi-process regulation > phosphatidylinositol and inositol phosphate system > biosynthesis > phosphatidylinositol kinase activities > phosphatidylinositol 4-kinase activities
